One subsystem of EMBL GEMs Loktanella salsilacus DSM 16199, a genome-scale metabolic model of Loktanella salsilacus DSM 16199: 4 reactions and 5 genes.
The model file names no subsystems; reactions are grouped by the subsystem or pathway that their identifiers have in BiGG, VMH, KEGG or MetaCyc, so a group may be only a fragment of its pathway.

1. Carboxyspermidine dehydrogenase, EC 1.5.1.43
   L-Aspartate 4-semialdehyde + H+ + NADPH + Putrescine -> H2O + NADP+ + Carboxyspermidine  (cytosol)
   Genes: WP_090188171.1

2. Carboxynorspermidine decarboxylase, EC 4.1.1.96
   H+ + Carboxyspermidine -> CO2 + Spermidine  (cytosol)
   Genes: WP_090188326.1

3. Ornithine transacetylase, EC 2.3.1.35
   N2-Acetyl-L-ornithine + L-Glutamate <-> N-Acetyl-L-glutamate + Ornithine  (cytosol)
   Genes: WP_090185183.1 or WP_090188699.1

4. Phenylacetate-CoA ligase (indoleacetate)
   ATP + CoA + Indole 3 acetate -> AMP + Diphosphate + S-2-(indol-3-yl)acetyl-CoA  (cytosol)
   Genes: WP_090190144.1

Subsystem: Amino Acid Metabolism